Propanoate metabolism - Rhodoferax aquaticus
KEGG pathway rhg00640
Organism: Rhodoferax aquaticus (Prokaryotes > Bacteria > Betaproteobacteria > Rhodoferax)
Genes are placed on KEGG's reference pathway by orthology. The organism may not use every step.
Class: Metabolism > Carbohydrate metabolism

Propanoyl-CoA metabolism, propanoyl-CoA => succinyl-CoA (module M00741, partly present):
Step 1: Propanoyl-CoA => (S)-Methylmalonyl-CoA. ATP + Propanoyl-CoA + HCO3- <=> ADP + Orthophosphate + (S)-Methylmalonyl-CoA (R01859, EC 6.4.1.3). Catalysed by propionyl-CoA carboxylase alpha subunit: EXZ61_07710; propionyl-CoA carboxylase beta subunit: EXZ61_07705.
Step 2: (S)-Methylmalonyl-CoA <=> (R)-Methylmalonyl-CoA. Reaction R02765. No gene is listed for this step.
Step 3: (R)-Methylmalonyl-CoA <=> Succinyl-CoA (R00833, EC 5.4.99.2). Catalysed by methylmalonyl-CoA mutase: EXZ61_07685.

Further reactions:
- Propanoyl-CoA <=> Propenoyl-CoA. Electron-transferring flavoprotein + Propanoyl-CoA <=> Reduced electron-transferring flavoprotein + Propenoyl-CoA (R04432, EC 1.3.8.1). Catalysed by butyryl-CoA dehydrogenase: EXZ61_18605.
- Propenoyl-CoA <=> 3-Hydroxypropionyl-CoA. 3-Hydroxypropionyl-CoA <=> Propenoyl-CoA + H2O (R03045, EC 4.2.1.17). Catalysed by enoyl-CoA hydratase: EXZ61_05335; 3-hydroxyacyl-CoA dehydrogenase / enoyl-CoA hydratase / 3-hydroxybutyryl-CoA epimerase: EXZ61_11280.
- 3-Oxopropanoate => Acetyl-CoA. 3-Oxopropanoate + CoA + NAD+ <=> Acetyl-CoA + CO2 + NADH + H+ (R00705, EC 1.2.1.18, 1.2.1.27). Catalysed by malonate-semialdehyde dehydrogenase (acetylating) / methylmalonate-semialdehyde dehydrogenase: EXZ61_05115, EXZ61_21535.
- 3-Oxopropanoate => Acetyl-CoA. 3-Oxopropanoate + CoA + NADP+ <=> Acetyl-CoA + CO2 + NADPH + H+ (R00706, EC 1.2.1.18). Catalysed by malonate-semialdehyde dehydrogenase (acetylating) / methylmalonate-semialdehyde dehydrogenase: EXZ61_05115, EXZ61_21535.
- (Z)-But-2-ene-1,2,3-tricarboxylate <=> (2S,3R)-3-Hydroxybutane-1,2,3-tricarboxylate. (2S,3R)-3-Hydroxybutane-1,2,3-tricarboxylate <=> (Z)-But-2-ene-1,2,3-tricarboxylate + H2O (R04425, EC 4.2.1.99). Catalysed by aconitate hydratase 2 / 2-methylisocitrate dehydratase: acnB (EXZ61_15065); aconitate hydratase A / 2-methylisocitrate dehydratase: acnA (EXZ61_19760).
- (2S,3R)-3-Hydroxybutane-1,2,3-tricarboxylate <=> Succinate. (2S,3R)-3-Hydroxybutane-1,2,3-tricarboxylate <=> Pyruvate + Succinate (R00409, EC 4.1.3.30). Catalysed by isocitrate/methylisocitrate lyase: aceA (EXZ61_10820).
- Propanoyl-CoA <=> Propionyladenylate. Propionyladenylate + CoA <=> AMP + Propanoyl-CoA (R00926, EC 6.2.1.1, 6.2.1.17). Catalysed by acetyl-CoA synthetase: EXZ61_06560, acs (EXZ61_12020); propionyl-CoA synthetase: EXZ61_11510.
- Propionyladenylate <=> Propanoate. ATP + Propanoate <=> Diphosphate + Propionyladenylate (R01354, EC 6.2.1.1, 6.2.1.17). Catalysed by acetyl-CoA synthetase: EXZ61_06560, acs; propionyl-CoA synthetase: EXZ61_11510.
- Propanoyl phosphate <=> Propanoyl-CoA. Propanoyl-CoA + Orthophosphate <=> Propanoyl phosphate + CoA (R00921, EC 2.3.1.8). Catalysed by phosphate acetyltransferase: EXZ61_02805.
- Enzyme N6-(dihydrolipoyl)lysine => Enzyme N6-(lipoyl)lysine. Enzyme N6-(dihydrolipoyl)lysine + NAD+ <=> Enzyme N6-(lipoyl)lysine + NADH + H+ (R07618, EC 1.8.1.4). Catalysed by dihydrolipoyl dehydrogenase: lpdA (EXZ61_09775), lpdA (EXZ61_11495), EXZ61_21640.
- Propanoate <=> Propanoyl phosphate. ATP + Propanoate <=> ADP + Propanoyl phosphate (R01353, EC 2.7.2.1). Catalysed by acetate kinase: EXZ61_02800.
- 3-Oxopropanoate <=> beta-Alanine. L-Alanine + 3-Oxopropanoate <=> Pyruvate + beta-Alanine (R00907, EC 2.6.1.18). Catalysed by beta-alanine--pyruvate transaminase: EXZ61_21530.
- beta-Alanine <=> 3-Oxopropanoate. beta-Alanine + 2-Oxoglutarate <=> 3-Oxopropanoate + L-Glutamate (R00908, EC 2.6.1.19). Catalysed by 4-aminobutyrate aminotransferase: gabT (EXZ61_10810).
- Acetyl-CoA => Malonyl-CoA. ATP + Acetyl-CoA + HCO3- <=> ADP + Orthophosphate + Malonyl-CoA (R00742, EC 6.4.1.2). Catalysed by acetyl-CoA carboxylase, biotin carboxylase subunit: accC (EXZ61_05255); acetyl-CoA carboxylase carboxyl transferase subunit alpha: EXZ61_08770; acetyl-CoA carboxylase carboxyl transferase subunit beta: EXZ61_15175; acetyl-CoA carboxylase biotin carboxyl carrier protein: EXZ61_05250.
- (S)-Methylmalonate semialdehyde => Propanoyl-CoA. (S)-Methylmalonate semialdehyde + CoA + NAD+ <=> Propanoyl-CoA + CO2 + NADH + H+ (R00935, EC 1.2.1.27). Catalysed by malonate-semialdehyde dehydrogenase (acetylating) / methylmalonate-semialdehyde dehydrogenase: EXZ61_05115, EXZ61_21535.
- Succinate <=> Succinyl-CoA. ATP + Succinate + CoA <=> ADP + Orthophosphate + Succinyl-CoA (R00405, EC 6.2.1.5). Catalysed by succinyl-CoA synthetase alpha subunit: sucD (EXZ61_01055); succinyl-CoA synthetase beta subunit: EXZ61_01050.
- Glycerone phosphate => Methylglyoxal. Glycerone phosphate <=> Methylglyoxal + Orthophosphate (R01016, EC 4.2.3.3). Catalysed by methylglyoxal synthase: EXZ61_16065.
- Methylglyoxal => Hydroxyacetone. Methylglyoxal + NADPH + H+ <=> Hydroxyacetone + NADP+ (R02528, EC 1.1.1.-). Catalysed by NADP-dependent alcohol dehydrogenase: EXZ61_05730.
